EMBL GEMs Legionella gratiana Lyon 8420412: genome-scale metabolic model of Legionella gratiana Lyon 8420412
Built automatically with CarveMe from the RefSeq genome (Machado et al. 2018, PMID 30192979).

The model has 1489 reactions, 1090 metabolites and 649 genes. Metabolites by compartment: cytosol 772, periplasm 183, extracellular space 135.
The model file names no subsystems; reactions are grouped by the subsystem or pathway that their identifiers have in BiGG, VMH, KEGG or MetaCyc, so a group may be only a fragment of its pathway.

Subsystems (reactions, genes):
- Exchange and demand reactions: 135, 0
- Glycerophospholipid metabolism: 124, 17
- Transport, Inner Membrane: 122, 51
- Cofactor and Prosthetic Group Biosynthesis: 118, 100
- Cell Envelope Biosynthesis: 117, 39
- Nucleotide Salvage Pathway: 84, 56
- Transport, Outer Membrane Porin: 64, 2
- Membrane Lipid Metabolism: 56, 36
- Transport: 48, 39
- Alternate Carbon Metabolism: 40, 34
- Inorganic Ion Transport and Metabolism: 32, 21
- Murein Recycling: 30, 21
- Arginine and proline metabolism: 29, 23
- Transport, extracellular: 29, 12
- Purine and Pyrimidine Biosynthesis: 25, 23
- PHAs Metabolism: 24, 2
- Transport, Outer Membrane: 23, 7
- Reactions with no subsystem: 19, 13
- Tyrosine, Tryptophan, and Phenylalanine Metabolism: 19, 22
- Lipopolysaccharide Biosynthesis / Recycling: 19, 17
- Oxidative Phosphorylation: 17, 31
- Lysine metabolism: 16, 9
- Methionine Metabolism: 15, 8
- Glycolysis / Gluconeogenesis: 14, 19
- Histidine metabolism: 14, 16
- Cysteine Metabolism: 13, 13
- Threonine and Lysine Metabolism: 13, 10
- Valine, leucine, and isoleucine metabolism: 12, 8
- Murein Biosynthesis: 12, 9
- Citric Acid Cycle: 11, 15
- Folate Metabolism: 10, 8
- Pentose phosphate pathway: 9, 10
- Pyruvate metabolism: 8, 10
- Glycine and Serine Metabolism: 8, 9
- Lipids: 7, 6
- Nitrogen metabolism: 7, 6
- Alanine and Aspartate Metabolism: 7, 8
- Aromatic Compounds Degradation, B Ketoadipate pathway: 5, 2
- Vitamins and Cofactor Biosynthesis: 5, 3
- Valine, leucine and isoleucine degradation: 5, 3
- Fatty acid activation: 5, 3
- Glutamate metabolism: 5, 6
- Anaplerotic Reactions: 5, 5
- Tyrosine metabolism: 4, 3
- NAD Metabolism: 4, 2
- Fatty Acid Degradation: 3, 6
- Propanoate metabolism: 3, 3
- Butanoate metabolism: 3, 4
- TCA cycle: 3, 2
- Amino Acid Metabolism: 3, 1
- Glycine, serine and threonine metabolism: 3, 2
- Folate biosynthesis: 3, 3
- Sterol Biosynthesis: 3, 1
- Carbohydrates and related molecules: 3, 1
- Putative Transporters: 3, 3
- Glycine, serine, alanine, and threonine metabolism: 3, 2
- Methylglyoxal Metabolism: 3, 2
- Amino acids and related molecules: 3, 2
- Fatty acid synthesis: 3, 2
- Fatty Acid Metabolism: 3, 1
- Aromatic Compound degradation: 2, 1
- Nucleotides: 2, 1
- cyanophycin metabolism: 2, 2
- Pyrimidine metabolism: 2, 2
- Riboflavin metabolism: 2, 2
- Polyprenyl Metabolism: 2, 1
- Central Metabolism: 2, 1
- Glyoxylate and dicarboxylate metabolism: 2, 2
- Biomass and maintenance functions: 2, 3
- Gluconeogenesis: 2, 2
- Benzoate degradation: 1, 1
- Aminosugars metabolism: 1, 0
- Carbohydrate Metabolism: 1, 0
- Coenzymes and prosthetic groups: 1, 0
- Redox Metabolism: 1, 1
- Purine metabolism: 1, 0
- ATP-driven transport: 1, 3
- Other function: 1, 1
- Tetrahydrobiopterin: 1, 0
- Methane metabolism: 1, 1
- Phosphate and sulfur: 1, 0
- Membrane bioenergetics: 1, 1
- Respiratory chain: 1, 2
- Galactose metabolism: 1, 0
- Glycerolipid metabolism: 1, 1
- Calvin cycle/Pentose phosphate pathway: 1, 1
- Glutathione metabolism: 1, 1
- Terpenoid backbone biosynthesis: 1, 1
- Fatty acid elongation: 1, 2
- Anaplerotic Pathway: 1, 0
- Fructose and mannose metabolism: 1, 1
- Inositol phosphate metabolism: 1, 0
- 1 2 Propanediol Catabolism: 1, 1
- Inositol Metabolism: 1, 1
- Nicotinate and nicotinamide metabolism: 1, 1
- Other: 1, 0
- Nitrite metabolism: 1, 1
- Photorespiration/Glyoxylate Degredation: 1, 1
- Homogentisate Pathway: 1, 1
- Respiration: 1, 1
- Nucleotides and nucleic acids: 1, 1
- Vitamin B6 metabolism: 1, 2
- Pyridoxine Metabolism: 1, 1
- Cofactor Metabolism: 1, 0
- Oxidoreduction of electron transfer metabolites: 1, 1
- Cofactor and Prosthetic Group Metabolism: 1, 3

Biomass reaction Biomass reaction: 0.000215957 10-Formyltetrahydrofolate + 0.497466 L-Alanine + 0.000215957 S-Adenosyl-L-methionine + 0.286451 L-Arginine + 0.233442 L-Asparagine + 0.233442 L-Aspartate + 52.4155 ATP + 0.00504062 Calcium + 0.00504062 Chloride + 0.000557809 Coenzyme A + 9.68419e-05 Co2+ + 0.129292 CTP + 0.000686609 Cu2+ + 0.0886878 L-Cysteine + 0.0253397 DATP + 0.0261638 DCTP + 0.0261638 DGTP + 0.0253397 DTTP + 0.000215957 Flavin adenine dinucleotide oxidized + 0.00650293 Fe2+ + 0.00756142 Fe3+ + 0.254849 L-Glutamine + 0.254849 L-Glutamate + 0.59329 Glycine + 0.208303 GTP + 47.0666 H2O + 0.0917461 L-Histidine + 0.281354 L-Isoleucine + 0.189029 Potassium + 0.436303 L-Leucine + 0.332324 L-Lysine + 0.148832 L-Methionine + 0.00840103 Magnesium + 0.000215957 5,10-Methylenetetrahydrofolate + 0.000669178 Mn2+ + 9.68419e-05 Menaquinol 8 + 0.00177318 Nicotinamide adenine dinucleotide + 0.000432883 Nicotinamide adenine dinucleotide phosphate + 0.179414 L-Phenylalanine + 0.214074 L-Proline + 0.000215957 Pyridoxal 5'-phosphate + 0.000215957 Riboflavin + 0.208977 L-Serine + 0.004201 Sulfate + 0.000215957 5,6,7,8-Tetrahydrofolate + 0.000215957 Thiamine diphosphate + 0.245675 L-Threonine + 0.0550478 L-Tryptophan + 0.133541 L-Tyrosine + 0.0968419 Undecaprenyl-diphospho-N-acetylmuramoyl-(N-acetylglucosamine)-L-ala-D-glu-meso-2,6-diaminopimeloyl-D-ala-D-ala + 0.139553 UTP + 0.409798 L-Valine + 0.000330231 Zinc => 52.2462 ADP + 52.2462 H+ + 52.242 Phosphate + 0.749462 Diphosphate